Organism: Stappia sediminis. Proteins placed by automatic annotation (unreviewed entries).

Sub-pathway: XMP from IMP
Step 1 of 1: IMP dehydrogenase (EC 1.1.1.205). Genes: guaB (GR183_05850, A0A7X3LSV9)
  IMP + NAD(+) + H2O = XMP + NADH + H(+) [RHEA:11708]

Pathway: XMP biosynthesis via de novo pathway (purine metabolism) in Stappia sediminis.
